Organism: Colletotrichum salicis. Proteins placed by automatic annotation (unreviewed entries).

Sub-pathway: all-trans-phytoene from geranylgeranyl diphosphate
Step 1 of 1: 15-cis-phytoene synthase (EC 2.5.1.32); lycopene beta-cyclase (EC 5.5.1.19). Genes: CSAL01_10456 (A0A135V6F6)
  2 (2E,6E,10E)-geranylgeranyl diphosphate = 15-cis-phytoene + 2 diphosphate [RHEA:34475]
  gamma-carotene = all-trans-beta-carotene [RHEA:32239]
  all-trans-lycopene = gamma-carotene [RHEA:32219]

Pathway: phytoene biosynthesis (carotenoid biosynthesis) in Colletotrichum salicis.
